Organism: Candidatus Cytomitobacter primus. Proteins placed by automatic annotation (unreviewed entries).

Sub-pathway: L-homoserine from L-aspartate
Step 1 of 3: aspartate kinase (EC 2.7.2.4). Genes: FZC34_01175 (A0A5C0UEP2)
  L-aspartate + ATP = 4-phospho-L-aspartate + ADP [RHEA:23776]

Pathway: L-methionine biosynthesis via de novo pathway (amino-acid biosynthesis) in Candidatus Cytomitobacter primus.
